Cholesterol metabolism in Taeniopygia guttata

Class: Steroid metabolism. Proteins placed by automatic annotation (unreviewed entries).

Member: adrenodoxin-NADP(+) reductase (EC 1.18.1.6). Genes: FDXR (H0ZEV3)
  2 reduced [adrenodoxin] + NADP(+) + H(+) = 2 oxidized [adrenodoxin] + NADPH [RHEA:42312]
Member: glucosylceramidase (EC 3.2.1.45); galactosylceramidase (EC 3.2.1.46). Genes: LOC115498471 (A0A674H3E1)
  a beta-D-glucosyl-(1<->1')-N-acylsphing-4-enine + cholesterol = cholesteryl 3-beta-D-glucoside + an N-acylsphing-4-enine [RHEA:58264]
  beta-D-glucosyl-N-(9Z-octadecenoyl)-sphing-4E-enine + cholesterol = N-(9Z-octadecenoyl)-sphing-4-enine + cholesteryl 3-beta-D-glucoside [RHEA:58324]
  1-(beta-D-galactosyl)-N-dodecanoylsphing-4-enine + cholesterol = cholesteryl 3-beta-D-galactoside + N-dodecanoylsphing-4-enine [RHEA:70255]
  a beta-D-galactosyl-(1<->1')-N-acylsphing-4-enine + cholesterol = cholesteryl 3-beta-D-galactoside + an N-acylsphing-4-enine [RHEA:70235]
  a beta-D-glucosyl-(1<->1')-N-acylsphing-4-enine + H2O = an N-acylsphing-4-enine + D-glucose [RHEA:13269]
  cholesteryl 3-beta-D-glucoside + H2O = cholesterol + D-glucose [RHEA:11956]
  a beta-D-galactosyl-(1<->1')-N-acylsphing-4-enine + H2O = D-galactose + an N-acylsphing-4-enine [RHEA:14297]
  beta-D-xylosyl-(1<->1')-N-(9Z-octadecenoyl)-sphing-4-enine + cholesterol = cholesteryl 3-beta-D-xyloside + N-(9Z-octadecenoyl)-sphing-4-enine [RHEA:70251]
  beta-D-glucosyl-N-dodecanoylsphing-4-enine + cholesterol = N-dodecanoylsphing-4-enine + cholesteryl 3-beta-D-glucoside [RHEA:70307]
  beta-D-glucosyl-(1<->1)-N-octadecanoylsphing-4-enine + cholesterol = cholesteryl 3-beta-D-glucoside + N-octadecanoylsphing-4-enine [RHEA:70311]
  a beta-D-xylosyl-(1<->1')-N-acylsphing-4-enine + cholesterol = cholesteryl 3-beta-D-xyloside + an N-acylsphing-4-enine [RHEA:70239]
  beta-D-glucosyl-N-octanoylsphing-4E-enine + cholesterol = N-octanoylsphing-4-enine + cholesteryl 3-beta-D-glucoside [RHEA:70303]
  beta-D-glucosyl-(1<->1')-N-(15Z-tetracosenoyl)-sphing-4-enine + cholesterol = N-(15Z-tetracosenoyl)-sphing-4-enine + cholesteryl 3-beta-D-glucoside [RHEA:70315]
Member: glucosylceramidase (EC 3.2.1.45); galactosylceramidase (EC 3.2.1.46). Genes: LOC115498471 (A0A674G883)
  a beta-D-glucosyl-(1<->1')-N-acylsphing-4-enine + cholesterol = cholesteryl 3-beta-D-glucoside + an N-acylsphing-4-enine [RHEA:58264]
  a beta-D-galactosyl-(1<->1')-N-acylsphing-4-enine + cholesterol = cholesteryl 3-beta-D-galactoside + an N-acylsphing-4-enine [RHEA:70235]
  1-(beta-D-galactosyl)-N-dodecanoylsphing-4-enine + cholesterol = cholesteryl 3-beta-D-galactoside + N-dodecanoylsphing-4-enine [RHEA:70255]
  cholesteryl 3-beta-D-glucoside + H2O = cholesterol + D-glucose [RHEA:11956]
  a beta-D-glucosyl-(1<->1')-N-acylsphing-4-enine + H2O = an N-acylsphing-4-enine + D-glucose [RHEA:13269]
  a beta-D-galactosyl-(1<->1')-N-acylsphing-4-enine + H2O = D-galactose + an N-acylsphing-4-enine [RHEA:14297]
  beta-D-glucosyl-N-(9Z-octadecenoyl)-sphing-4E-enine + cholesterol = N-(9Z-octadecenoyl)-sphing-4-enine + cholesteryl 3-beta-D-glucoside [RHEA:58324]
  beta-D-xylosyl-(1<->1')-N-(9Z-octadecenoyl)-sphing-4-enine + cholesterol = cholesteryl 3-beta-D-xyloside + N-(9Z-octadecenoyl)-sphing-4-enine [RHEA:70251]
  beta-D-glucosyl-(1<->1)-N-octadecanoylsphing-4-enine + cholesterol = cholesteryl 3-beta-D-glucoside + N-octadecanoylsphing-4-enine [RHEA:70311]
  beta-D-glucosyl-N-dodecanoylsphing-4-enine + cholesterol = N-dodecanoylsphing-4-enine + cholesteryl 3-beta-D-glucoside [RHEA:70307]
  beta-D-glucosyl-N-octanoylsphing-4E-enine + cholesterol = N-octanoylsphing-4-enine + cholesteryl 3-beta-D-glucoside [RHEA:70303]
  beta-D-glucosyl-(1<->1')-N-(15Z-tetracosenoyl)-sphing-4-enine + cholesterol = N-(15Z-tetracosenoyl)-sphing-4-enine + cholesteryl 3-beta-D-glucoside [RHEA:70315]
  a beta-D-xylosyl-(1<->1')-N-acylsphing-4-enine + cholesterol = cholesteryl 3-beta-D-xyloside + an N-acylsphing-4-enine [RHEA:70239]
Member: galactosylceramidase (EC 3.2.1.46); glucosylceramidase (EC 3.2.1.45). Genes: LOC100227578 (H1A258)
  beta-D-glucosyl-N-(9Z-octadecenoyl)-sphing-4E-enine + cholesterol = N-(9Z-octadecenoyl)-sphing-4-enine + cholesteryl 3-beta-D-glucoside [RHEA:58324]
  a beta-D-galactosyl-(1<->1')-N-acylsphing-4-enine + cholesterol = cholesteryl 3-beta-D-galactoside + an N-acylsphing-4-enine [RHEA:70235]
  1-(beta-D-galactosyl)-N-dodecanoylsphing-4-enine + cholesterol = cholesteryl 3-beta-D-galactoside + N-dodecanoylsphing-4-enine [RHEA:70255]
  a beta-D-galactosyl-(1<->1')-N-acylsphing-4-enine + H2O = D-galactose + an N-acylsphing-4-enine [RHEA:14297]
  a beta-D-glucosyl-(1<->1')-N-acylsphing-4-enine + cholesterol = cholesteryl 3-beta-D-glucoside + an N-acylsphing-4-enine [RHEA:58264]
  cholesteryl 3-beta-D-glucoside + H2O = cholesterol + D-glucose [RHEA:11956]
  a beta-D-glucosyl-(1<->1')-N-acylsphing-4-enine + H2O = an N-acylsphing-4-enine + D-glucose [RHEA:13269]
  beta-D-xylosyl-(1<->1')-N-(9Z-octadecenoyl)-sphing-4-enine + cholesterol = cholesteryl 3-beta-D-xyloside + N-(9Z-octadecenoyl)-sphing-4-enine [RHEA:70251]
  a beta-D-xylosyl-(1<->1')-N-acylsphing-4-enine + cholesterol = cholesteryl 3-beta-D-xyloside + an N-acylsphing-4-enine [RHEA:70239]
  beta-D-glucosyl-N-octanoylsphing-4E-enine + cholesterol = N-octanoylsphing-4-enine + cholesteryl 3-beta-D-glucoside [RHEA:70303]
  beta-D-glucosyl-(1<->1')-N-(15Z-tetracosenoyl)-sphing-4-enine + cholesterol = N-(15Z-tetracosenoyl)-sphing-4-enine + cholesteryl 3-beta-D-glucoside [RHEA:70315]
  beta-D-glucosyl-(1<->1)-N-octadecanoylsphing-4-enine + cholesterol = cholesteryl 3-beta-D-glucoside + N-octadecanoylsphing-4-enine [RHEA:70311]
  beta-D-glucosyl-N-dodecanoylsphing-4-enine + cholesterol = N-dodecanoylsphing-4-enine + cholesteryl 3-beta-D-glucoside [RHEA:70307]
Member: galactosylceramidase (EC 3.2.1.46); glucosylceramidase (EC 3.2.1.45). Genes: LOC115498459 (H1A124)
  a beta-D-galactosyl-(1<->1')-N-acylsphing-4-enine + cholesterol = cholesteryl 3-beta-D-galactoside + an N-acylsphing-4-enine [RHEA:70235]
  a beta-D-galactosyl-(1<->1')-N-acylsphing-4-enine + H2O = D-galactose + an N-acylsphing-4-enine [RHEA:14297]
  cholesteryl 3-beta-D-glucoside + H2O = cholesterol + D-glucose [RHEA:11956]
  a beta-D-glucosyl-(1<->1')-N-acylsphing-4-enine + H2O = an N-acylsphing-4-enine + D-glucose [RHEA:13269]
  a beta-D-glucosyl-(1<->1')-N-acylsphing-4-enine + cholesterol = cholesteryl 3-beta-D-glucoside + an N-acylsphing-4-enine [RHEA:58264]
  1-(beta-D-galactosyl)-N-dodecanoylsphing-4-enine + cholesterol = cholesteryl 3-beta-D-galactoside + N-dodecanoylsphing-4-enine [RHEA:70255]
  beta-D-glucosyl-N-(9Z-octadecenoyl)-sphing-4E-enine + cholesterol = N-(9Z-octadecenoyl)-sphing-4-enine + cholesteryl 3-beta-D-glucoside [RHEA:58324]
  beta-D-glucosyl-(1<->1)-N-octadecanoylsphing-4-enine + cholesterol = cholesteryl 3-beta-D-glucoside + N-octadecanoylsphing-4-enine [RHEA:70311]
  beta-D-xylosyl-(1<->1')-N-(9Z-octadecenoyl)-sphing-4-enine + cholesterol = cholesteryl 3-beta-D-xyloside + N-(9Z-octadecenoyl)-sphing-4-enine [RHEA:70251]
  beta-D-glucosyl-N-dodecanoylsphing-4-enine + cholesterol = N-dodecanoylsphing-4-enine + cholesteryl 3-beta-D-glucoside [RHEA:70307]
  beta-D-glucosyl-N-octanoylsphing-4E-enine + cholesterol = N-octanoylsphing-4-enine + cholesteryl 3-beta-D-glucoside [RHEA:70303]
  beta-D-glucosyl-(1<->1')-N-(15Z-tetracosenoyl)-sphing-4-enine + cholesterol = N-(15Z-tetracosenoyl)-sphing-4-enine + cholesteryl 3-beta-D-glucoside [RHEA:70315]
  a beta-D-xylosyl-(1<->1')-N-acylsphing-4-enine + cholesterol = cholesteryl 3-beta-D-xyloside + an N-acylsphing-4-enine [RHEA:70239]
Member: glucosylceramidase (EC 3.2.1.45); galactosylceramidase (EC 3.2.1.46). Genes: LOC115498471 (A0A674HUQ5)
  1-(beta-D-galactosyl)-N-dodecanoylsphing-4-enine + cholesterol = cholesteryl 3-beta-D-galactoside + N-dodecanoylsphing-4-enine [RHEA:70255]
  beta-D-glucosyl-N-(9Z-octadecenoyl)-sphing-4E-enine + cholesterol = N-(9Z-octadecenoyl)-sphing-4-enine + cholesteryl 3-beta-D-glucoside [RHEA:58324]
  a beta-D-galactosyl-(1<->1')-N-acylsphing-4-enine + cholesterol = cholesteryl 3-beta-D-galactoside + an N-acylsphing-4-enine [RHEA:70235]
  cholesteryl 3-beta-D-glucoside + H2O = cholesterol + D-glucose [RHEA:11956]
  a beta-D-glucosyl-(1<->1')-N-acylsphing-4-enine + H2O = an N-acylsphing-4-enine + D-glucose [RHEA:13269]
  a beta-D-galactosyl-(1<->1')-N-acylsphing-4-enine + H2O = D-galactose + an N-acylsphing-4-enine [RHEA:14297]
  a beta-D-glucosyl-(1<->1')-N-acylsphing-4-enine + cholesterol = cholesteryl 3-beta-D-glucoside + an N-acylsphing-4-enine [RHEA:58264]
  beta-D-glucosyl-(1<->1)-N-octadecanoylsphing-4-enine + cholesterol = cholesteryl 3-beta-D-glucoside + N-octadecanoylsphing-4-enine [RHEA:70311]
  beta-D-glucosyl-N-octanoylsphing-4E-enine + cholesterol = N-octanoylsphing-4-enine + cholesteryl 3-beta-D-glucoside [RHEA:70303]
  beta-D-glucosyl-(1<->1')-N-(15Z-tetracosenoyl)-sphing-4-enine + cholesterol = N-(15Z-tetracosenoyl)-sphing-4-enine + cholesteryl 3-beta-D-glucoside [RHEA:70315]
  beta-D-xylosyl-(1<->1')-N-(9Z-octadecenoyl)-sphing-4-enine + cholesterol = cholesteryl 3-beta-D-xyloside + N-(9Z-octadecenoyl)-sphing-4-enine [RHEA:70251]
  beta-D-glucosyl-N-dodecanoylsphing-4-enine + cholesterol = N-dodecanoylsphing-4-enine + cholesteryl 3-beta-D-glucoside [RHEA:70307]
  a beta-D-xylosyl-(1<->1')-N-acylsphing-4-enine + cholesterol = cholesteryl 3-beta-D-xyloside + an N-acylsphing-4-enine [RHEA:70239]
Other members. Genes: STAR (H0Z2Y1), Q6RCE2
